Organism: Petunia axillaris
Source: MapMan bin assignment (PLAZA 5.0)

Genes assigned to this bin (1):
- Peaxi162Scf00050g00628

MapMan bin: Coenzyme metabolism > biotin biosynthesis > bifunctional diaminopelargonic acid (DAPA) aminotransferase and dethiobiotin synthetase
Identifier: 7.6.2
Parent bin: Coenzyme metabolism > biotin biosynthesis
